FMN biosynthesis in Rufibacter ruber

Class: Cofactor biosynthesis. Proteins placed by automatic annotation (unreviewed entries).

Sub-pathway: FMN from riboflavin (ATP route)
Step 1 of 1: riboflavin kinase (EC 2.7.1.26); FAD synthase (EC 2.7.7.2). Genes: FHS90_002580 (A0A839GVS7)
  riboflavin + ATP = FMN + ADP + H(+) [RHEA:14357]
  FMN + ATP + H(+) = FAD + diphosphate [RHEA:17237]
